KDO(2)-lipid A biosynthesis in Massilia horti

Class: Glycolipid biosynthesis. Proteins placed by automatic annotation (unreviewed entries).

Other members. Genes: acpP (E4O92_07055, A0A4Y9T1Q4)
